Pathway: Sulfur metabolism - Pseudomonas iranensis
KEGG pathway pie00920
Organism: Pseudomonas iranensis (Prokaryotes > Bacteria > other Gammaproteobacteria > Pseudomonas)
Projected from a reference pathway through KEGG orthologs, so not all of it need apply to this organism.
Only part of this genome's gene assignments is listed here.
Class: Metabolism > Energy metabolism

Assimilatory sulfate reduction, sulfate => H2S (module M00176, complete in this genome)
(1) Sulfate <=> Adenylyl sulfate. ATP + Sulfate <=> Diphosphate + Adenylyl sulfate (R00529, EC 2.7.7.4). Catalysed by bifunctional enzyme CysN/CysC: cysN (HU724_005295); sulfate adenylyltransferase subunit 2: cysD (HU724_005290).
(2) Adenylyl sulfate => 3'-Phosphoadenylyl sulfate. ATP + Adenylyl sulfate <=> ADP + 3'-Phosphoadenylyl sulfate (R00509, EC 2.7.1.25). Catalysed by bifunctional enzyme CysN/CysC: cysN.
(3) 3'-Phosphoadenylyl sulfate => Sulfite. Thioredoxin + 3'-Phosphoadenylyl sulfate <=> Thioredoxin disulfide + Sulfite + Adenosine 3',5'-bisphosphate (R02021, EC 1.8.4.8). Catalysed by phosphoadenosine phosphosulfate reductase: HU724_009535.
(4) Sulfite <=> Hydrogen sulfide. Hydrogen sulfide + 3 NADP+ + 3 H2O <=> Sulfite + 3 NADPH + 3 H+ (R00858, EC 1.8.1.2). Catalysed by sulfite reductase (NADPH) flavoprotein alpha-component: HU724_004900; sulfite reductase (NADPH) hemoprotein beta-component: HU724_012905.

Cysteine biosynthesis, serine => cysteine (module M00021, complete in this genome)
(1) L-Serine => O-Acetyl-L-serine. L-Serine + Acetyl-CoA <=> O-Acetyl-L-serine + CoA (R00586, EC 2.3.1.30). Catalysed by serine O-acetyltransferase: HU724_002120, cysE (HU724_022995).
(2) O-Acetyl-L-serine + Hydrogen sulfide => L-Cysteine. O-Acetyl-L-serine + Hydrogen sulfide <=> L-Cysteine + Acetate (R00897, EC 2.5.1.47). Catalysed by cysteine synthase: HU724_006970, cysK (HU724_007785).

Further reactions
* 3-(Methylthio)propanoyl-CoA => 3-(Methylthio)acryloyl-CoA. 3-(Methylthio)propanoyl-CoA + Acceptor <=> 3-(Methylthio)acryloyl-CoA + Reduced acceptor (R11130, EC 1.3.99.41). Catalysed by 3-(methylsulfanyl)propanoyl-CoA dehydrogenase: HU724_025815, HU724_025820, HU724_025830.
* 3'-Phosphoadenylyl sulfate => Adenylyl sulfate. 3'-Phosphoadenylyl sulfate + H2O <=> Adenylyl sulfate + Orthophosphate (R00508, EC 3.1.3.7). Catalysed by 3'(2'), 5'-bisphosphate nucleotidase: cysQ (HU724_002295).
* Hydrogen sulfide => Polysulfide. n Hydrogen sulfide + n Quinone <=> Polysulfide + n Hydroquinone (R10152, EC 1.8.5.4). Catalysed by sulfide:quinone oxidoreductase: HU724_017535.
* Thiosulfate => Sulfite. Thiosulfate + Cyanide ion <=> Sulfite + Thiocyanate (R01931, EC 2.8.1.1). Catalysed by thiosulfate/3-mercaptopyruvate sulfurtransferase: rhdA (HU724_003445), HU724_026650; thiosulfate sulfurtransferase: glpE (HU724_025675).
* L-Homoserine => O-Succinyl-L-homoserine. Succinyl-CoA + L-Homoserine <=> CoA + O-Succinyl-L-homoserine (R01777, EC 2.3.1.46). Catalysed by homoserine O-acetyltransferase/O-succinyltransferase: HU724_026550.
* Taurine => Sulfite. Taurine + 2-Oxoglutarate + Oxygen <=> Sulfite + Aminoacetaldehyde + Succinate + CO2 (R05320, EC 1.14.11.17). Catalysed by taurine dioxygenase: tauD (HU724_002150).
* Alkanesulfonate => Sulfite. Alkanesulfonate + Reduced FMN + Oxygen <=> Aldehyde + FMN + Sulfite + H2O (R07210, EC 1.14.14.5). Catalysed by FMN reductase: ssuE (HU724_026995); alkanesulfonate monooxygenase: ssuD (HU724_026985).
* Methanesulfonic acid => Sulfite. Methanesulfonic acid + Reduced FMN + Oxygen <=> FMN + Sulfite + H2O + Formaldehyde (R10206, EC 1.14.14.34, 1.14.14.5). Catalysed by FMN reductase: ssuE; alkanesulfonate monooxygenase: ssuD.

Other genes on the map
* HU724_001885: sulfate ABC transporter ATP-binding protein [K02045; EC 7.3.2.3]
* cysT (HU724_001875): sulfate ABC transporter permease subunit CysT [K02046]
* cysW (HU724_001880): sulfate ABC transporter permease subunit CysW [K02047]
* HU724_008635: sulfate ABC transporter substrate-binding protein [K02048]
* tauB (HU724_002160): taurine ABC transporter ATP-binding subunit [K10831; EC 7.6.2.7]
* tauA (HU724_002165): taurine ABC transporter substrate-binding protein [K15551]
* tauA (HU724_027010): taurine ABC transporter substrate-binding protein [K15551]
* tauC (HU724_002155): taurine ABC transporter permease TauC [K15552]
* HU724_001945: ABC transporter substrate-binding protein [K15553]
* HU724_011540: ABC transporter substrate-binding protein [K15553]
* HU724_012735: ABC transporter substrate-binding protein [K15553]
* HU724_026990: sulfonate ABC transporter substrate-binding protein [K15553]
* HU724_001710: ABC transporter permease [K15554]
* HU724_001940: ABC transporter permease subunit [K15554]
* HU724_012740: ABC transporter permease [K15554]
* ssuC (HU724_026980): aliphatic sulfonate ABC transporter permease SsuC [K15554]
* HU724_001705: ABC transporter ATP-binding protein [K15555; EC 7.6.2.14]
* HU724_001935: ABC transporter ATP-binding protein [K15555; EC 7.6.2.14]
* HU724_012745: ABC transporter ATP-binding protein [K15555; EC 7.6.2.14]
* ssuB (HU724_026975): aliphatic sulfonates ABC transporter ATP-binding protein [K15555; EC 7.6.2.14]
* HU724_001870: sulfate ABC transporter substrate-binding protein [K23163]

Modules complete in this genome
* Cysteine biosynthesis, serine => cysteine (M00021)
* Assimilatory sulfate reduction, sulfate => H2S (M00176)
